One subsystem of 2172536.3 (emmamglass/ProbioticsAndWomensHealth), a genome-scale metabolic model of Solilutibacter oculi: 7 reactions and 4 genes.
The model file names no subsystems; reactions are grouped by the subsystem or pathway that their identifiers have in BiGG, VMH, KEGG or MetaCyc, so a group may be only a fragment of its pathway.
Gene identifiers with a prefix, such as lue:DCD74_00010, appear to be sequence matches in KEGG and can belong to other species.

reaction | equation | compartment | EC | gene rule | PMID
rxn07876 | (R)-(+)-Citronellal + H2O + NAD <-> Citronellate + NADH + 2 H+ | cytosol | 1.2.1.- | lue:DCD74_00010 | -
rxn07885 | (S)-(-)-Citronellal + H2O + NAD <-> NADH + 2 H+ + Citronellate | cytosol | 1.2.1.- | lue:DCD74_00010 | -
3-hydroxy-5-methylhex-4-enoyl-CoA hydro-lyase | (2E)-5-Methylhexa-2,4-dienoyl-CoA + H2O <-> 3-Hydroxy-5-methylhex-4-enoyl-CoA | cytosol | 4.2.1.-, 4.2.1.17 | lue:DCD74_02915 | -
3-hydroxy-5-methylhex-4-enoyl-CoA:NAD+ oxidoreductase | 3-Hydroxy-5-methylhex-4-enoyl-CoA + NAD <-> 5-Methyl-3-oxo-4-hexenoyl-CoA + NADH + H+ | cytosol | 1.1.1.35 | lue:DCD74_02915 | -
3-methylcrotonyl-CoA:acetyl-CoA C-acyltransferase | CoA + 5-Methyl-3-oxo-4-hexenoyl-CoA <-> Acetyl-CoA + Dimethylacryloyl-CoA | cytosol | 2.3.1.-, 2.3.1.16 | lue:DCD74_04355 | -
7-methyl-3-oxo-6-octenoyl-CoA:acetyl-CoA C-acyltransferase | CoA + 7-Methyl-3-oxo-6-octenoyl-CoA <-> 5-Methylhex-4-enoyl-CoA + Acetyl-CoA | cytosol | 2.3.1.-, 2.3.1.16 | lue:DCD74_04355 | -
3-Hydroxy-3-(4-Methylpent-3-En-1-Yl)Glutaryl-Coa Acetate-Lyase (7-Methyl-3-Oxooct-6-Enoyl-Coa-Forming) | 3-Hydroxy-3-(4-methylpent-3-en-1-yl)glutaryl-CoA <-> 7-Methyl-3-oxo-6-octenoyl-CoA + Acetate | cytosol | 4.1.3.26, 4.1.3.4 | lue:DCD74_05180 | -

Genes: lue:DCD74_00010, lue:DCD74_02915, lue:DCD74_05180, lue:DCD74_04355

Subsystem: Geraniol degradation